D-ribose degradation in Amycolatopsis japonica

Class: Carbohydrate metabolism. Proteins placed by automatic annotation (unreviewed entries).

Sub-pathway: D-ribose 5-phosphate from beta-D-ribopyranose
Step 2 of 2: ribokinase (EC 2.7.1.15). Genes: rbsK (AJAP_12155, A0A075UQP7), rbsK (AJAP_42090, A0A075VA37)
  D-ribose + ATP = D-ribose 5-phosphate + ADP + H(+) [RHEA:13697]
